3,8-divinyl-chlorophyllide a biosynthesis I (aerobic, light-dependent)

Organism: Calotropis gigantea
Source: CgiganteaCyc enzyme list, placed on PMN pathways by enzyme name (computationally predicted pathway/genome database)

Steps:
1. uroporphyrinogen-III + 4 H+ => coproporphyrinogen III + 4 CO2 (EC 4.1.1.37; UROGENDECARBOX-RXN)
   enzyme: uroporphyrinogen decarboxylase, encoded by CAL_G002606, CAL_G009265
2. coproporphyrinogen III + dioxygen + 2 H+ => protoporphyrinogen IX + 2 CO2 + 2 H2O (EC 1.3.3.3; RXN0-1461)
   enzyme: coproporphyrinogen III oxidase, encoded by CAL_G011220
3. protoporphyrinogen IX + 3 dioxygen => protoporphyrin IX + 3 hydrogen peroxide (EC 1.3.3.4; PROTOPORGENOXI-RXN)
   enzyme: protoporphyrinogen oxidase, encoded by CAL_G010272, CAL_G004196, CAL_G012477
4. ATP + protoporphyrin IX + Mg2+ + H2O => 3 H+ + Mg-protoporphyrin + phosphate + ADP (EC 6.6.1.1; RXN1F-20)
   enzyme: magnesium chelatase, encoded by CAL_G017939, CAL_G008937, CAL_G000521
5. S-adenosyl-L-methionine + Mg-protoporphyrin => S-adenosyl-L-homocysteine + magnesium-protoporphyrin IX 13-monomethyl ester (EC 2.1.1.11; RXN-MG-PROTOPORPHYRIN-METHYLESTER-SYN)
   enzyme: S-adenosyl-L-methionine:Mg-protoporphyrin IX methyltransferase, encoded by CAL_G005015
6. magnesium-protoporphyrin IX 13-monomethyl ester + dioxygen + NADPH + H+ => 131-hydroxy-magnesium-protoporphyrin IX 13-monomethyl ester + NADP+ + H2O (EC 1.14.13.81; RXN-5282)
   enzyme: magnesium-protoporphyrin-IX 13-monomethyl ester,NADPH:oxygen monooxygenase, encoded by CAL_G017857, CAL_G000856
7. 131-hydroxy-magnesium-protoporphyrin IX 13-monomethyl ester + NADPH + H+ + dioxygen => 131-oxo-magnesium-protoporphyrin IX 13-monomethyl ester + NADP+ + 2 H2O (EC 1.14.13.81; RXN-5283)
   enzyme: 131-hydroxy-magnesium-protoporphyrin IX 13-monomethyl ester 13-dehydrogenase, encoded by CAL_G017857, CAL_G000856
8. 131-oxo-magnesium-protoporphyrin IX 13-monomethyl ester + dioxygen + NADPH => 3,8-divinyl protochlorophyllide a + NADP+ + 2 H2O (EC 1.14.13.81; RXN-5284)
   enzyme: 131-oxo-magnesium-protoporphyrin IX 13-monomethyl ester dehydrogenase, encoded by CAL_G017857, CAL_G000856
9. 3,8-divinyl protochlorophyllide a + NADPH + H+ + hν => NADP+ + 3,8-divinyl chlorophyllide a (EC 1.3.1.33; RXN-5285)
   no enzyme is linked to this step in the database

Genes (12): CAL_G002606, CAL_G009265, CAL_G011220, CAL_G010272, CAL_G004196, CAL_G012477, CAL_G017939, CAL_G008937, CAL_G000521, CAL_G005015, CAL_G017857, CAL_G000856

Identifier: CHLOROPHYLL-SYN
Synonyms: light-dependent aerobic 3,8-divinyl-chlorophyllide a biosynthesis I; light-dependent aerobic chlorophyllide a biosynthesis I
Pathway class: Chlorophyllide a Biosynthesis
Linked pathways: chlorophyllide a -> chlorophyll a biosynthesis I; uroporphyrinogen-III -> tetrapyrrole biosynthesis I (from glutamate)
Evidence in the reference record: computational, experimental
References: PMID 1392602, 7889936, 20127142, 8616232

Summary (from the reference record of this pathway):
General Information: Chlorophyll is a green photosynthetic pigment found in photosynthetic plants, algae, and bacteria. Its name is derived from ancient Greek: chloros = green and phyllon = leaf. Chlorophyll absorbs mostly in the blue and, to a lesser extent, red portions of the electromagnetic spectrum, hence its intense green color. There are several variants of chlorophyll (for example, see chlorophyll cycle for the biosynthesis of chlorophyll b and bacteriochlorophyll a biosynthesis for the biosynthesis of bacteriochlorophyll a). T This pathway describes the formation of chlorophyllide a, an important intermediate in the biosynthesis of all chlorophylls. About This Pathway The biosynthetic pathway of chlorophylls begins with the condensation of eight molecules of 5-aminolevulinate (ALA, originating from L-glutamate) to uroporphyrinogen-III, the first cyclic tetrapyrrole (see tetrapyrrole biosynthesis I (from glutamate)). This compound is then sequentially converted to protoporphyrin IX, which is the branch-point intermediate to hemes and chlorophylls. The incorporation of Mg2+ into protoporphyrin IX occurs at the next step, resulting in the formation of Mg-protoporphyrin (MgP). A methyl transferase subsequently converts MgP into magnesium-protoporphyrin IX 13-monomethyl ester (MgPMME), which is the substrate for a cyclase reaction, involving molecular oxygen. The cyclase forms 3,8-divinyl protochlorophyllide a, an intermediate that contains a fifth ring (ring E), characteristic of all chlorophylls. Finally, a combined action by 3,8-divinyl protochlorophyllide a 8-vinyl-reductase (NADPH) and protochlorophyllide oxidoreductase results in the light-dependent formation of chlorophyllide a. This biosynthetic pathway, which occurs in all aerobic photosynthetic organisms, has been described through genetic analysis of bacterial mutants and in vitro reconstitution of individual reactions [PMID 9442890, 12242396, 14617630].
